358742.4 (emmamglass/ProbioticsAndWomensHealth): Citrate cycle (TCA cycle)
Organism: Enterocloster aldenensis
8 reactions and 16 genes.
The model file names no subsystems; reactions are grouped by the subsystem or pathway that their identifiers have in BiGG, VMH, KEGG or MetaCyc, so a group may be only a fragment of its pathway.
Gene identifiers with a prefix, such as cbol:CGC65_00045, appear to be sequence matches in KEGG and can belong to other species.

1. Fumarate Hydratase (rxn33856_c), EC 4.2.1.2
   L-Malate ⇌ H2O + Fumarate  (cytosol)
   Genes: cbol:CGC65_00045 or cbol:CGC65_00040

2. Complex_II (rxn30643_c), EC 1.3.5.1
   Q + Succinate ⇌ QH2 + Fumarate  (cytosol)
   Genes: csr:Cspa_c38540 or mwa:E4K62_15755 or cej:GC089_02485 or tbe:Trebr_0465 or clj:CLJU_c30250 or gez:FE251_00440 or bbm:BN115_1558 or caba:SBC2_75270

3. Pyruvic Carboxylase (rxn28116_c), EC 6.4.1.1
   ATP + Pyruvate + H2CO3 → ADP + Phosphate + Oxaloacetate + H+  (cytosol)
   Genes: cpb:Cphamn1_1200 or ain:Acin_1086

4. Citrate Synthase (rxn34204_c), EC 2.3.3.1, 2.3.3.16, 2.3.3.3
   H2O + Acetyl-CoA + Oxaloacetate → Citrate + CoA + H+  (cytosol)
   Genes: cbol:CGC65_17440 or lacy:A4V08_00810

5. Aconitate Hydratase (rxn33231_c), EC 4.2.1.3, 4.2.1.4
   Citrate ⇌ H2O + cis-Aconitate  (cytosol)
   Genes: cbol:CGC65_17445

6. Aconitate Hydratase, Cytoplasmic, Putative / Citrate Hydro-Lyase/Aconitase, Putative (rxn34304_c), EC 4.2.1.3
   H2O + cis-Aconitate ⇌ Isocitrate  (cytosol)
   Genes: cbol:CGC65_17445

7. Isocitrate:Nadp+ Oxidoreductase (rxn32171_c), EC 1.1.1.42
   Isocitrate + NADP ⇌ NADPH + H+ + Oxalosuccinate  (cytosol)
   Genes: cbol:CGC65_30340

8. IDH (ambiguous) (rxn25051_c), EC 1.1.1.42, 4.1.1.-
   Oxalosuccinate + H+ → CO2 + 2-Oxoglutarate  (cytosol)
   Genes: cbol:CGC65_30340